A KEGG organism pathway
Organism: Clostridium botulinum B1 Okra (Prokaryotes > Bacteria > Clostridia > Clostridium)
Projected from a reference pathway through KEGG orthologs, so not all of it need apply to this organism.

Genes
  fliE (CLD_1900): flagellar hook-basal body complex protein FliE [K02408]
  fliF (CLD_1901): flagellar M-ring protein FliF [K02409]
  fliG (CLD_1902): flagellar motor switch protein FliG [K02410]
  fliH (CLD_1903): flagellar assembly protein FliH [K02411]
  fliI (CLD_1904): flagellar protein export ATPase FliI [K02412; EC 7.4.2.8]
  fliJ (CLD_1905): flagellar export protein FliJ [K02413]
  fliK (CLD_1906): flagellar hook-length control protein [K02414]
  fliL (CLD_1913): flagellar basal body-associated protein FliL [K02415]
  fliM (CLD_1830): flagellar motor switch protein FliM [K02416]
  fliN (CLD_1831): flagellar motor switch protein FliN [K02417]
  fliO (CLD_1914): flagellar biosynthetic protein FliO [K02418]
  fliP (CLD_1915): flagellar biosynthetic protein FliP [K02419]
  fliQ (CLD_1916): flagellar biosynthesis protein FliQ [K02420]
  flhA (CLD_1918): flagellar biosynthesis protein FlhA [K02400]
  CLD_1917: flagellar biosynthetic protein FliR/FlhB [K13820]
  flgB (CLD_1898): flagellar basal-body rod protein FlgB [K02387]
  flgC (CLD_1899): flagellar basal-body rod protein FlgC [K02388]
  flgD (CLD_1907): flagellar hook capping protein [K02389]
  flgE (CLD_1909): flagellar hook protein flgE [K02390]
  CLD_1925: flagellar basal body rod protein [K02391]
  CLD_1926: flagellar basal body rod protein [K02392]
  flgK (CLD_1834): flagellar hook-associated protein FlgK [K02396]
  flgL (CLD_1835): flagellar hook-associated protein 3 [K02397]
  CLD_0531: flagellin protein [K02406]
  CLD_1843: flagellin [K02406]
  fliC (CLD_1870): flagellin [K02406]
  CLD_1897: flagellin [K02406]
  CLD_1841: flagellar hook-associated protein [K02407]
  fliS (CLD_1840): flagellar protein FliS [K02422]
  CLD_1842: conserved hypothetical protein [K02423]
  motA (CLD_1911): chemotaxis protein MotA [K02556]
  CLD_2348: putative chemotaxis protein MotA [K02556]
  motB (CLD_1912): chemotaxis protein MotB [K02557]
  CLD_2349: putative chemotaxis MotB protein [K02557]
  CLD_1832: negative regulator of flagellin synthesis FlgM [K02398]
  rpoD (CLD_1608): RNA polymerase sigma factor RpoD [K03086]
  rpoN (CLD_0551): RNA polymerase sigma-54 factor [K03092]
  fliA (CLD_1922): RNA polymerase sigma factor for flagellar operon FliA [K02405]

This pathway is Flagellar assembly - Clostridium botulinum B1 Okra.
KEGG pathway cbb02040
Class: Cellular Processes > Cell motility
